# Two-component system - Erwinia tracheiphila
KEGG pathway etp02020
Organism: Erwinia tracheiphila (Prokaryotes > Bacteria > Enterobacteria > Erwinia)
Genes are placed on KEGG's reference pathway by orthology. The organism may not use every step.
Only part of this genome's gene assignments is listed here.
Class: Environmental Information Processing > Signal transduction

Two-component signal transduction systems enable bacteria to sense, respond, and adapt to changes in their environment or in their intracellular state. Each two-component system consists of a sensor protein-histidine kinase (HK) and a response regulator (RR). In the prototypical two-component pathway, the sensor HK phosphorylates its own conserved His residue in response to a signal(s) in the environment. Subsequently, the phosphoryl group of HK is transferred onto a specific Asp residue on the RR. The activated RR can then effect changes in cellular physiology, often by regulating gene expression. Two-component pathways thus often enable cells to sense and respond to stimuli by inducing changes in transcription.

## Interactions and regulation (reference wiring, genes placed by orthology)
* Key: -> activation, -| inhibition, => induced expression, =| repressed expression, --- binding, -+- dissociation, ..> indirect effect, -/- lost interaction, ... state change.
* Orthophosphate is linked to phoR (relation type not given)
* phoR -> phoB (phosphorylation)
* Magnesium cation is linked to phoQ (relation type not given)
* phoQ -> phoP (phosphorylation)
* phoP => LU633_16070 [pagC]
* Polymyxin B is linked to phoQ (relation type not given)
* Potassium cation is linked to envZ (relation type not given)
* envZ -> ompR (phosphorylation)
* ompR => ompC
* rstB -> rstA (phosphorylation)
* cpxA -> cpxR (phosphorylation)
* cpxR => degP; mzrA
* mzrA -> envZ
* D-Glucose is linked to the complex of rcsC + rcsF (relation type not given)
* the complex of rcsC + rcsF -> rcsD (phosphorylation)
* rcsD -> rcsA (phosphorylation)
* LU633_15190 [sdiA] -> uvrY
* csrA => barA
* barA -> uvrY (phosphorylation)
* baeS -> baeR (phosphorylation)
* baeR =| mdtC
* pmrA => arnB
* Potassium cation -> kdpD
* kdpD -> kdpE (phosphorylation)
* kdpE => kdpA; kdpB; kdpC; kdpF
* Ubiquinone/Menaquinone/2-Demethylmenaquinone -| arcB
* arcB -> arcA (phosphorylation)
* glnD -> glnB
* glnB -> glnL
* glnL -> glnG (phosphorylation)
* glnG => glnA
* Nitrogen is linked to glnL (relation type not given)
* LU633_07195 [glrK] -> the complex of glrR + rpoN (phosphorylation)
* the complex of cheA + LU633_03365 [mcp] + cheW -> cheY; LU633_11300 [cheB] (phosphorylation)
* LU633_11300 [cheB] -| LU633_03365 [mcp] (demethylation)
* cheR -> LU633_03365 [mcp] (methylation)
* Pyruvate -> LU633_04550 [btsS]

## Genes
* LU633_16820: NAD-dependent malic enzyme [K00027; EC 1.1.1.38]
* frdA (LU633_21980): fumarate reductase (quinol) flavoprotein subunit [K00244; EC 1.3.5.1]
* LU633_21985: succinate dehydrogenase\/fumarate reductase iron-sulfur subunit [K00245; EC 1.3.5.1]
* frdC (LU633_21990): succinate dehydrogenase subunit C [K00246]
* frdD (LU633_21995): succinate dehydrogenase subunit D [K00247]
* cydX (LU633_09010): cytochrome bd-I oxidase subunit CydX [K00424; EC 7.1.1.7]
* cydA (LU633_09000): cytochrome ubiquinol oxidase subunit I [K00425; EC 7.1.1.7]
* cydB (LU633_09005): cytochrome d ubiquinol oxidase subunit II [K00426; EC 7.1.1.7]
* cheR (LU633_11295): protein-glutamate O-methyltransferase CheR [K00575; EC 2.1.1.80]
* glnD (LU633_04995): bifunctional uridylyltransferase\/uridylyl-removing protein GlnD [K00990; EC 2.7.7.59]
* LU633_00505: glycoside hydrolase family 5 protein [K01179; EC 3.2.1.4]
* kdpF (LU633_01260): potassium-transporting ATPase KdpF subunit [K01545]
* kdpA (LU633_01265): potassium-transporting ATPase potassium-binding subunit [K01546]
* kdpB (LU633_01270): potassium-transporting ATPase subunit KdpB [K01547; EC 7.2.2.6]
* kdpC (LU633_01275): potassium-transporting ATPase KdpC subunit [K01548]
* wecB (LU633_24970): UDP-N-acetylglucosamine 2-epimerase (non-hydrolyzing) [K01791; EC 5.1.3.14]
* glnA (LU633_24365): glutamate--ammonia ligase [K01915; EC 6.3.1.2]
* pstS (LU633_00540): phosphate transport system substrate-binding protein [K02040]
* dnaA (LU633_00005): chromosomal replication initiator protein [K02313]
* flhC (LU633_11260): flagellar transcriptional activator FlhC [K02402]
* flhD (LU633_11255): flagellar transcriptional activator FlhD [K02403]
* wecC (LU633_24965): UDP-N-acetyl-D-mannosamine dehydrogenase [K02472; EC 1.1.1.336]
* motA (LU633_11265): chemotaxis protein MotA [K02556]
* rpoN (LU633_03740): RNA polymerase sigma-54 factor [K03092]
* LU633_03365: methyl-accepting chemotaxis protein [K03406]
* cheA (LU633_11275): chemotaxis protein CheA [K03407; EC 2.7.13.3]
* cheW (LU633_11280): purine-binding chemotaxis protein CheW [K03408]
* LU633_11300: chemotaxis response regulator protein-glutamate methylesterase [K03412; EC 3.1.1.61, 3.5.1.44]
* cheY (LU633_11305): two-component system, chemotaxis family, chemotaxis protein CheY [K03413]
* csrA (LU633_09305): carbon storage regulator [K03563]
* glnB (LU633_07210): nitrogen regulatory protein P-II 1 [K04751]
* degP (LU633_04975): serine endoprotease DegP [K04771; EC 3.4.21.107]
* rcsF (LU633_05135): RcsF protein [K06080]
* msrP (LU633_03555): methionine sulfoxide reductase catalytic subunit [K07147; EC 1.8.-.-]
* phoR (LU633_22780): phosphate regulon sensor histidine kinase PhoR [K07636; EC 2.7.13.3]
* phoQ (LU633_10235): two-component system sensor histidine kinase PhoQ [K07637; EC 2.7.13.3]
* envZ (LU633_02565): two-component system sensor histidine kinase EnvZ [K07638; EC 2.7.13.3]
* rstB (LU633_13210): two-component system sensor histidine kinase RstB [K07639; EC 2.7.13.3]
* cpxA (LU633_24060): envelope stress sensor histidine kinase CpxA [K07640; EC 2.7.13.3]
* baeS (LU633_16710): two-component system sensor histidine kinase BaeS [K07642; EC 2.7.13.3]
* kdpD (LU633_01280): two-component system sensor histidine kinase KdpD [K07646; EC 2.7.13.3]
* arcB (LU633_03710): aerobic respiration two-component sensor histidine kinase ArcB [K07648; EC 2.7.13.3]
* phoB (LU633_22785): two-component system, OmpR family, phosphate regulon response regulator PhoB [K07657]
* ompR (LU633_02560): two-component system, OmpR family, phosphate regulon response regulator OmpR [K07659]
* phoP (LU633_10240): two-component system, OmpR family, response regulator PhoP [K07660]
* rstA (LU633_13205): two-component system, OmpR family, response regulator RstA [K07661]
* cpxR (LU633_24055): two-component system, OmpR family, response regulator CpxR [K07662]
* baeR (LU633_16715): two-component system, OmpR family, response regulator BaeR [K07664]
* kdpE (LU633_08905): two-component system, OmpR family, KDP operon response regulator KdpE [K07667]
* rcsD (LU633_17165): phosphotransferase RcsD [K07676; EC 2.7.13.3]
* rcsC (LU633_17175): two-component system sensor histidine kinase RcsC [K07677; EC 2.7.13.3]
* barA (LU633_18390): two-component sensor histidine kinase BarA [K07678; EC 2.7.13.3]
* uvrY (LU633_15170): two-component system, NarL family, invasion response regulator UvrY [K07689]
* glnL (LU633_24360): nitrogen regulation protein NR(II) [K07708; EC 2.7.13.3]
* LU633_07195: HAMP domain-containing histidine kinase [K07711; EC 2.7.13.3]
* glnG (LU633_24355): two-component system, NtrC family, nitrogen regulation response regulator GlnG [K07712]
* glrR (LU633_07205): two-component system, NtrC family, response regulator GlrR [K07715]
* pmrA (LU633_03845): two-component system, OmpR family, response regulator BasR [K07771]
* arcA (LU633_21300): two-component system, OmpR family, aerobic respiration control protein ArcA [K07773]
* rcsA (LU633_14775): transcriptional regulator RcsA [K07781]
* LU633_15190: autoinducer binding domain-containing protein [K07782]
* mdtC (LU633_16700): multidrug efflux pump [K07789]
* LU633_16070: Ail/Lom family outer membrane beta-barrel protein [K07804]
* arnB (LU633_08570): UDP-4-amino-4-deoxy-L-arabinose aminotransferase [K07806; EC 2.6.1.87]
* ompC (LU633_17160): outer membrane pore protein C [K09475]
* ompC (LU633_15535): outer membrane pore protein F [K09476]
* crp (LU633_02705): cAMP-activated global transcriptional regulator CRP [K10914]
* LU633_15180: autoinducer synthase [K13061; EC 2.3.1.184]
* wzc (LU633_16615): tyrosine-protein kinase Wzc [K16692; EC 2.7.10.3]
* msrQ (LU633_03550): methionine sulfoxide reductase heme-binding subunit [K17247]
* LU633_16620: protein tyrosine phosphatase [K25307; EC 3.1.3.48]
* mzrA (LU633_21605): modulator protein MzrA [K25864]
* LU633_04550: sensor histidine kinase [K27882; EC 2.7.13.3]
